S-adenosylmethioninamine biosynthesis in Brettanomyces nanus

Class: Amine and polyamine biosynthesis. Proteins placed by automatic annotation (unreviewed entries).

Sub-pathway: S-adenosylmethioninamine from S-adenosyl-L-methionine
Step 1 of 1: adenosylmethionine decarboxylase (EC 4.1.1.50). Genes: FOA43_000814 (A0A875RY45)
  S-adenosyl-L-methionine + H(+) = S-adenosyl 3-(methylsulfanyl)propylamine + CO2 [RHEA:15981]
